Chromatin organisation > post-translational histone modification > histone acetylation > HD1-type histone deacetylase family > class-I histone deacetylase activities > HDA9-PWR deacetylation complex > component PWR
Chenopodium quinoa, MapMan bin assignment (MapMan store resource 546)

Identifier: 12.3.2.3.1.1.2
Parent bin: Chromatin organisation > post-translational histone modification > histone acetylation > HD1-type histone deacetylase family > class-I histone deacetylase activities > HDA9-PWR deacetylation complex

Genes assigned to this bin (2):
- aur62027953-ra
- aur62020759-ra
